Pathway: Ribosome - Streptomyces akebiae
KEGG pathway sakb03010
Organism: Streptomyces akebiae (Prokaryotes > Bacteria > Actinomycetota > Streptomyces)
Derived from the reference map by orthology, which does not show that the pathway is active here.
Class: Genetic Information Processing > Translation

Genes:
- K1J60_12110: 16S ribosomal RNA [K01977]
- K1J60_18475: 16S ribosomal RNA [K01977]
- K1J60_23370: 16S ribosomal RNA [K01977]
- K1J60_26765: 16S ribosomal RNA [K01977]
- K1J60_35195: 16S ribosomal RNA [K01977]
- K1J60_37485: 16S ribosomal RNA [K01977]
- K1J60_12105: 23S ribosomal RNA [K01980]
- K1J60_18470: 23S ribosomal RNA [K01980]
- K1J60_23375: 23S ribosomal RNA [K01980]
- K1J60_26770: 23S ribosomal RNA [K01980]
- K1J60_35200: 23S ribosomal RNA [K01980]
- K1J60_37490: 23S ribosomal RNA [K01980]
- rpsA (K1J60_33770): 30S ribosomal protein S1 [K02945]
- rpsB (K1J60_12650): 30S ribosomal protein S2 [K02967]
- rpsC (K1J60_17230): 30S ribosomal protein S3 [K02982]
- rpsD (K1J60_36905): 30S ribosomal protein S4 [K02986]
- rpsE (K1J60_17175): 30S ribosomal protein S5 [K02988]
- rpsF (K1J60_22045): 30S ribosomal protein S6 [K02990]
- rpsG (K1J60_17370): 30S ribosomal protein S7 [K02992]
- rpsH (K1J60_17190): 30S ribosomal protein S8 [K02994]
- rpsI (K1J60_17100): 30S ribosomal protein S9 [K02996]
- rpsJ (K1J60_17265): 30S ribosomal protein S10 [K02946]
- rpsK (K1J60_17130): 30S ribosomal protein S11 [K02948]
- rpsL (K1J60_17375): 30S ribosomal protein S12 [K02950]
- rpsM (K1J60_17135): 30S ribosomal protein S13 [K02952]
- K1J60_17195: type Z 30S ribosomal protein S14 [K02954]
- rpsN (K1J60_18885): 30S ribosomal protein S14 [K02954]
- rpsO (K1J60_12155): 30S ribosomal protein S15 [K02956]
- rpsP (K1J60_12735): 30S ribosomal protein S16 [K02959]
- rpsQ (K1J60_17215): 30S ribosomal protein S17 [K02961]
- rpsR (K1J60_18860): 30S ribosomal protein S18 [K02963]
- rpsR (K1J60_22055): 30S ribosomal protein S18 [K02963]
- rpsS (K1J60_17240): 30S ribosomal protein S19 [K02965]
- rpsT (K1J60_29410): 30S ribosomal protein S20 [K02968]
- rplA (K1J60_17445): 50S ribosomal protein L1 [K02863]
- rplB (K1J60_17245): 50S ribosomal protein L2 [K02886]
- rplC (K1J60_17260): 50S ribosomal protein L3 [K02906]
- rplD (K1J60_17255): 50S ribosomal protein L4 [K02926]
- rplE (K1J60_17200): 50S ribosomal protein L5 [K02931]
- rplF (K1J60_17185): 50S ribosomal protein L6 [K02933]
- rplI (K1J60_22060): 50S ribosomal protein L9 [K02939]
- rplJ (K1J60_17430): 50S ribosomal protein L10 [K02864]
- rplK (K1J60_17450): 50S ribosomal protein L11 [K02867]
- rplL (K1J60_17425): 50S ribosomal protein L7/L12 [K02935]
- rplM (K1J60_17105): 50S ribosomal protein L13 [K02871]
- rplN (K1J60_17210): 50S ribosomal protein L14 [K02874]
- rplO (K1J60_17165): 50S ribosomal protein L15 [K02876]
- rplP (K1J60_17225): 50S ribosomal protein L16 [K02878]
- rplQ (K1J60_17120): 50S ribosomal protein L17 [K02879]
- rplR (K1J60_17180): 50S ribosomal protein L18 [K02881]
- rplS (K1J60_12715): 50S ribosomal protein L19 [K02884]
- rplT (K1J60_36365): 50S ribosomal protein L20 [K02887]
- rplU (K1J60_29260): 50S ribosomal protein L21 [K02888]
- rplV (K1J60_17235): 50S ribosomal protein L22 [K02890]
- rplW (K1J60_17250): 50S ribosomal protein L23 [K02892]
- rplX (K1J60_17205): 50S ribosomal protein L24 [K02895]
- K1J60_26065: 50S ribosomal protein L25/general stress protein Ctc [K02897]
- rpmA (K1J60_29265): 50S ribosomal protein L27 [K02899]
- rpmB (K1J60_12880): 50S ribosomal protein L28 [K02902]
- rpmB (K1J60_18880): 50S ribosomal protein L28 [K02902]
- rpmC (K1J60_17220): 50S ribosomal protein L29 [K02904]
- rpmD (K1J60_17170): 50S ribosomal protein L30 [K02907]
- rpmE (K1J60_14120): 50S ribosomal protein L31 [K02909]
- K1J60_18870: type
- rpmF (K1J60_12835): 50S ribosomal protein L32 [K02911]
- rpmF (K1J60_19455): 50S ribosomal protein L32 [K02911]
- rpmG (K1J60_17495): 50S ribosomal protein L33 [K02913]
- rpmG (K1J60_18875): 50S ribosomal protein L33 [K02913]
- rpmH (K1J60_21920): 50S ribosomal protein L34 [K02914]
- rpmI (K1J60_36360): 50S ribosomal protein L35 [K02916]
- rpmJ (K1J60_17140): 50S ribosomal protein L36 [K02919]
